protein > degradation > ubiquitin > E2
Chlamydomonas reinhardtii, MapMan bin assignment (MapMan 3, JGI v5.5)

Identifier: 29.5.11.3
Parent bin: protein > degradation > ubiquitin

Genes assigned to this bin (16):
CHLRE_01g026600v5, CHLRE_02g141450v5, CHLRE_10g429000v5, CHLRE_06g292800v5, CHLRE_03g167000v5, CHLRE_12g515450v5, CHLRE_01g019450v5, CHLRE_10g430050v5, CHLRE_02g142000v5, CHLRE_01g027200v5, CHLRE_12g546650v5, CHLRE_16g693700v5, CHLRE_01g050350v5, CHLRE_06g294850v5, CHLRE_05g240150v5, CHLRE_03g202897v5
